Valine, leucine and isoleucine degradation - Carboxydocella thermautotrophica
KEGG pathway cthm00280
Organism: Carboxydocella thermautotrophica (Prokaryotes > Bacteria > Clostridia > Carboxydocella)
Genes are placed on KEGG's reference pathway by orthology. The organism may not use every step.
Only part of this genome's gene assignments is listed here.
Class: Metabolism > Amino acid metabolism

[Propanoyl-CoA metabolism, propanoyl-CoA => succinyl-CoA (module M00741, partly present)]
(1) Propanoyl-CoA => (S)-Methylmalonyl-CoA. Reaction R01859.
(2) (S)-Methylmalonyl-CoA <=> (R)-Methylmalonyl-CoA. (R)-Methylmalonyl-CoA <=> (S)-Methylmalonyl-CoA (R02765, EC 5.1.99.1). Catalysed by methylmalonyl-CoA/ethylmalonyl-CoA epimerase: CFE_0662.
(3) (R)-Methylmalonyl-CoA <=> Succinyl-CoA (R00833, EC 5.4.99.2). Catalysed by methylmalonyl-CoA mutase, N-terminal domain: CFE_0660; methylmalonyl-CoA mutase, C-terminal domain: CFE_0661.

[Further reactions]
  L-Leucine <=> 4-Methyl-2-oxopentanoate. L-Leucine + 2-Oxoglutarate <=> 4-Methyl-2-oxopentanoate + L-Glutamate (R01090, EC 2.6.1.42). Catalysed by branched-chain amino acid aminotransferase: CFE_0718.
  Enzyme N6-(dihydrolipoyl)lysine => Enzyme N6-(lipoyl)lysine. Enzyme N6-(dihydrolipoyl)lysine + NAD+ <=> Enzyme N6-(lipoyl)lysine + NADH + H+ (R07618, EC 1.8.1.4). Catalysed by dihydrolipoyl dehydrogenase: CFE_2278.
  (S)-3-Hydroxy-3-methylglutaryl-CoA => Acetoacetate. (S)-3-Hydroxy-3-methylglutaryl-CoA <=> Acetyl-CoA + Acetoacetate (R01360, EC 4.1.3.4). Catalysed by hydroxymethylglutaryl-CoA lyase: CFE_1437.
  L-Leucine <=> 4-Methyl-2-oxopentanoate. L-Leucine + H2O + NAD+ <=> 4-Methyl-2-oxopentanoate + Ammonia + NADH + H+ (R01088, EC 1.4.1.9). Catalysed by leucine dehydrogenase: CFE_0865.
  (S)-2-Methylbutanoyl-CoA => 2-Methylbut-2-enoyl-CoA. (S)-2-Methylbutanoyl-CoA + Acceptor <=> 2-Methylbut-2-enoyl-CoA + Reduced acceptor (R03172, EC 1.3.8.1). Catalysed by butyryl-CoA dehydrogenase: CFE_1422.
  2-Methylacetoacetyl-CoA => Propanoyl-CoA + Acetyl-CoA. Propanoyl-CoA + Acetyl-CoA <=> CoA + 2-Methylacetoacetyl-CoA (R00927, EC 2.3.1.16). Catalysed by acetyl-CoA acyltransferase: CFE_1050.
  Acetyl-CoA <=> Acetoacetyl-CoA. 2 Acetyl-CoA <=> CoA + Acetoacetyl-CoA (R00238, EC 2.3.1.16, 2.3.1.9). Catalysed by acetyl-CoA C-acetyltransferase: CFE_1418; acetyl-CoA acyltransferase: CFE_1050.
  2-Methylpropanoyl-CoA => 2-Methylprop-2-enoyl-CoA. 2-Methylpropanoyl-CoA + Acceptor <=> 2-Methylprop-2-enoyl-CoA + Reduced acceptor (R02661, EC 1.3.8.1). Catalysed by butyryl-CoA dehydrogenase: CFE_1422.
  Acetoacetate => Acetoacetyl-CoA. ATP + Acetoacetate + CoA <=> AMP + Diphosphate + Acetoacetyl-CoA (R01357, EC 6.2.1.16). Catalysed by acetoacetyl-CoA synthetase: CFE_1434.
  L-Valine <=> 3-Methyl-2-oxobutanoic acid. L-Valine + 2-Oxoglutarate <=> 3-Methyl-2-oxobutanoic acid + L-Glutamate (R01214, EC 2.6.1.42). Catalysed by branched-chain amino acid aminotransferase: CFE_0718.
  L-Valine <=> 3-Methyl-2-oxobutanoic acid. L-Valine + H2O + NAD+ <=> 3-Methyl-2-oxobutanoic acid + Ammonia + NADH + H+ (R01434, EC 1.4.1.9). Catalysed by leucine dehydrogenase: CFE_0865.
  L-Isoleucine <=> (S)-3-Methyl-2-oxopentanoic acid. L-Isoleucine + 2-Oxoglutarate <=> (S)-3-Methyl-2-oxopentanoic acid + L-Glutamate (R02199, EC 2.6.1.42). Catalysed by branched-chain amino acid aminotransferase: CFE_0718.
